# Inositol phosphate metabolism - Pseudomonas silesiensis
KEGG pathway psil00562
Organism: Pseudomonas silesiensis (Prokaryotes > Bacteria > other Gammaproteobacteria > Pseudomonas)
Derived from the reference map by orthology, which does not show that the pathway is active here.
Class: Metabolism > Carbohydrate metabolism

[Reactions]
* 1D-myo-Inositol 3-phosphate => myo-Inositol. 1D-myo-Inositol 3-phosphate + H2O <=> myo-Inositol + Orthophosphate (R01187, EC 3.1.3.25). Catalysed by myo-inositol-1(or 4)-monophosphatase: PMA3_24270.
* Inositol 1-phosphate => myo-Inositol. Inositol 1-phosphate + H2O <=> myo-Inositol + Orthophosphate (R01185, EC 3.1.3.25). Catalysed by myo-inositol-1(or 4)-monophosphatase: PMA3_24270.
* 3-Oxopropanoate => Acetyl-CoA. 3-Oxopropanoate + CoA + NAD+ <=> Acetyl-CoA + CO2 + NADH + H+ (R00705, EC 1.2.1.18, 1.2.1.27). Catalysed by malonate-semialdehyde dehydrogenase (acetylating) / methylmalonate-semialdehyde dehydrogenase: PMA3_18280, PMA3_25860, PMA3_25910.
* 3-Oxopropanoate => Acetyl-CoA. 3-Oxopropanoate + CoA + NADP+ <=> Acetyl-CoA + CO2 + NADPH + H+ (R00706, EC 1.2.1.18). Catalysed by malonate-semialdehyde dehydrogenase (acetylating) / methylmalonate-semialdehyde dehydrogenase: PMA3_18280, PMA3_25860, PMA3_25910.
* Glycerone phosphate => D-Glyceraldehyde 3-phosphate. D-Glyceraldehyde 3-phosphate <=> Glycerone phosphate (R01015, EC 5.3.1.1). Catalysed by triosephosphate isomerase (TIM): PMA3_25500.
* myo-Inositol 4-phosphate => myo-Inositol. myo-Inositol 4-phosphate + H2O <=> myo-Inositol + Orthophosphate (R01186, EC 3.1.3.25). Catalysed by myo-inositol-1(or 4)-monophosphatase: PMA3_24270.

[Compounds on the reference map, across all species]
Acetyl-CoA; D-Glucose 6-phosphate; Glycerone phosphate; D-Glyceraldehyde 3-phosphate; myo-Inositol; D-Glucuronate; 3-Oxopropanoate; D-Tagaturonate; 1,2-Diacyl-sn-glycerol; 2,4,6/3,5-Pentahydroxycyclohexanone; Inositol 1-phosphate; 1-Phosphatidyl-D-myo-inositol; Phytic acid; 1D-myo-Inositol 1,4-bisphosphate; 1D-myo-Inositol 1,3,4-trisphosphate; D-myo-Inositol 1,4,5-trisphosphate; 1D-myo-Inositol 1,3,4,5-tetrakisphosphate; 1-Phosphatidyl-1D-myo-inositol 4-phosphate; 1D-myo-Inositol 1,3,4,5,6-pentakisphosphate; myo-Inositol 4-phosphate; D-Bornesitol; L-Bornesitol; 1D-myo-Inositol 3-phosphate; D-myo-Inositol 1,3-bisphosphate; D-myo-Inositol 3,4-bisphosphate; 3D-3,5/4-Trihydroxycyclohexane-1,2-dione; 1D-myo-Inositol 1,3,4,6-tetrakisphosphate; 1D-myo-Inositol 3,4,5,6-tetrakisphosphate; 1-Phosphatidyl-1D-myo-inositol 3-phosphate; D-myo-Inositol 1,2,4,5,6-pentakisphosphate; Inositol 1,2,3,5,6-pentakisphosphate; 1-Phosphatidyl-D-myo-inositol 4,5-bisphosphate; Phosphatidylinositol-3,4,5-trisphosphate; scyllo-Inositol; 2-Deoxy-5-keto-D-gluconic acid; 2-Deoxy-5-keto-D-gluconic acid 6-phosphate; 1-Phosphatidyl-1D-myo-inositol 3,4-bisphosphate; 1D-myo-Inositol 1,4,5,6-tetrakisphosphate; 1-Phosphatidyl-1D-myo-inositol 3,5-bisphosphate; 1-Phosphatidyl-1D-myo-inositol 5-phosphate; 5-Deoxy-D-glucuronate; CDP-1L-myo-inositol; Bis(1L-myo-inositol)-3,1'-phosphate 1-phosphate; 1D-chiro-Inositol; 1-Keto-D-chiro-inositol; 3-Dehydro-scyllo-inosose; 5-Dehydro-L-gluconate

[Related pathways]
* Glycolysis / Gluconeogenesis; Citrate cycle (TCA cycle); Pentose and glucuronate interconversions; Glycerophospholipid metabolism
